Organism: Physcomitrium patens
Source: MapMan bin assignment (MapMan store resource 542)

RAB-GTPase activities (46):
pp3c16_17470v3.1, pp3c5_10240v3.1, pp3c2_10280v3.1, pp3c1_7170v3.1, pp3c16_6720v3.1, pp3c8_5750v3.1, pp3c16_17460v3.1, pp3c21_9230v3.1, pp3c6_11710v3.1, pp3c24_5790v3.1, pp3c1_26930v3.1, pp3c24_9700v3.1, pp3c1_12070v3.1, pp3c20_15610v3.1, pp3c6_16690v3.1, pp3c2_19550v3.1, pp3c27_4610v3.1, pp3c12_8140v3.1, pp3c14_15310v3.1, pp3c23_7840v3.1, pp3c10_2770v3.1, pp3c3_28160v3.1, pp3c11_7740v3.1, pp3c25_710v3.1, pp3c3_25940v3.1,
pp3c5_3390v3.1, pp3c6_28860v3.1, pp3c10_14020v3.1, pp3c1_28210v3.1, pp3c5_21410v3.1, pp3c25_7430v3.1, pp3c24_9710v3.1, pp3c14_15250v3.1, pp3c7_25690v3.1, pp3c17_6480v3.1, pp3c11_11200v3.1, pp3c5_220v3.1, pp3c3_27750v3.1, pp3c11_11290v3.1, pp3c1_2270v3.1, pp3c16_12190v3.1, pp3c11_1230v3.1, pp3c22_7010v3.1, pp3c2_24890v3.1, pp3c10_190v3.1, pp3c2_30870v3.1

Golgin-mediated (10):
pp3c12_14500v3.1, pp3c3_18730v3.1, pp3c23_9770v3.1, pp3c2_5550v3.1, pp3c3_27420v3.1, pp3c3_5600v3.1, pp3c20_18210v3.1, pp3c4_15860v3.1, pp3c25_10040v3.1, pp3c12_5050v3.1

RAB-GTPase activation (18):
pp3c14_11420v3.1, pp3c24_6830v3.1, pp3c8_10390v3.1, pp3c19_14410v3.1, pp3c21_14960v3.1, pp3c9_25750v3.1, pp3c18_4400v3.1, pp3c5_10620v3.1, pp3c16_15440v3.1, pp3c1_2510v3.1, pp3c26_10860v3.1, pp3c1_32810v3.1, pp3c4_25540v3.1, pp3c5_25800v3.1, pp3c11_21180v3.1, pp3c19_14290v3.1, pp3c20_14740v3.1, pp3c13_11070v3.1

RAB-GTPase guanyl-nucleotide exchange (2):
pp3c20_6950v3.1, pp3c23_19720v3.1

RAB-GTPase membrane association (16):
pp3c1_39910v3.1, pp3c12_10880v3.1, pp3c14_3580v3.1, pp3c13_19480v3.1, pp3c14_22730v3.1, pp3c1_10430v3.1, pp3c21_17130v3.1, pp3c22_17080v3.1, pp3c3_20660v3.1, pp3c9_10810v3.1, pp3c19_16850v3.1, pp3c10_5130v3.1, pp3c2_16380v3.1, pp3c1_21000v3.1, pp3c12_25630v3.1, pp3c21_16320v3.1

RAB5-RAB7-dependent (11):
pp3c10_13820v3.1, pp3c11_7740v3.1, pp3c16_7940v3.1, pp3c1_14920v3.1, pp3c1_7170v3.1, pp3c23_18370v3.1, pp3c2_21590v3.1, pp3c3_30360v3.1, pp3c5_220v3.1, pp3c6_28860v3.1, pp3c7_25690v3.1

TRAPP-II complex-specific components (8):
pp3c22_21520v3.1, pp3c16_680v3.1, pp3c1_28670v3.1, pp3c12_10830v3.1, pp3c19_10170v3.1, pp3c26_12060v3.1, pp3c13_19460v3.1, pp3c3_4080v3.1

TRAPP-III-complex-specific components (6):
pp3c14_5890v3.1, pp3c17_22570v3.1, pp3c19_5060v3.1, pp3c6_8810v3.1, pp3c10_9400v3.1, pp3c22_3810v3.1

GARP/EARP complexes (10):
pp3c11_18680v3.1 pp3c12_23510v3.1 pp3c16_8720v3.1 pp3c24_4920v3.1 pp3c25_5430v3.1 pp3c3_36800v3.1 pp3c4_27380v3.1 pp3c5_16860v3.1 pp3c7_5040v3.1 pp3c8_8190v3.1

HOPS/CORVET complexes (10):
pp3c10_5300v3.1, pp3c13_19740v3.1, pp3c14_1240v3.1, pp3c15_14510v3.1, pp3c17_2710v3.1, pp3c17_5740v3.1, pp3c25_5560v3.1, pp3c6_25240v3.1, pp3c7_20800v3.1, pp3c9_21930v3.1

MapMan bin: Vesicle trafficking > multi-pathway trafficking regulation > vesicle tethering
Identifier: 22.5.2
Parent bin: Vesicle trafficking > multi-pathway trafficking regulation
Child terms with annotated genes: Vesicle trafficking > multi-pathway trafficking regulation > vesicle tethering > RAB-GTPase activities (46); Vesicle trafficking > multi-pathway trafficking regulation > vesicle tethering > Golgin-mediated tethering (10); Vesicle trafficking > multi-pathway trafficking regulation > vesicle tethering > RAB-GTPase activation (18); Vesicle trafficking > multi-pathway trafficking regulation > vesicle tethering > RAB-GTPase guanyl-nucleotide exchange (2); Vesicle trafficking > multi-pathway trafficking regulation > vesicle tethering > RAB-GTPase membrane association (16); Vesicle trafficking > multi-pathway trafficking regulation > vesicle tethering > RAB5-RAB7-dependent pathway (11); Vesicle trafficking > multi-pathway trafficking regulation > vesicle tethering > TRAPP-II complex-specific components (8); Vesicle trafficking > multi-pathway trafficking regulation > vesicle tethering > TRAPP-III-complex-specific components (6); Vesicle trafficking > multi-pathway trafficking regulation > vesicle tethering > GARP/EARP complexes (10); Vesicle trafficking > multi-pathway trafficking regulation > vesicle tethering > HOPS/CORVET tethering complexes (10)
